GDP-mannose metabolism

Organism: Helianthus annuus
Source: Plant Reactome R-HAN-1119628

Inferred computationally, by protein orthology, from the curated rice pathway; names of forms and residue numbers follow that pathway's proteins.

Parent pathway: Carbohydrate metabolism

Steps in order:

(1) Mannokinase
Reaction: Man + ATP => Man6P + ADP
Takes place in: cytosol
Catalyst: Homologues of hexokinase 3 (LOC_OS01G71320), mannokinase activity (EC 2.7.1.7)
Where:
  Man = D-mannopyranose
  Man6P = D-mannopyranose 6-phosphate(2-)
  Homologues of hexokinase 3 (LOC_OS01G71320) = any of LOC110924102, LOC110898440
Followed by: step 3, step 2
Leads on, in another pathway, to: mannose-6-phosphate->fructose-6-phosphate (in Mannose degradation)

(2) Conversion of F6P to M6P
Reaction: Fru(6)P => Man6P
Takes place in: cytosol
Catalyst: Homologues of mannose-6-phosphate isomerase, mannose-6-phosphate isomerase activity (EC 5.3.1.8)
Where:
  Fru(6)P = beta-D-fructofuranose 6-phosphate(2-)
  Homologues of mannose-6-phosphate isomerase = any of LOC110910896, LOC110889802, LOC110895391
Follows, from another pathway: Conversion of G6P to F6P (in Ascorbate biosynthesis)
Followed by: step 3

(3) Conversion of M6P to M1P
Reaction: Man6P => alpha-D-mannose 1-phosphate
Takes place in: cytosol
Catalyst: Homologues of phosphomannomutase, phosphomannomutase activity (EC 5.4.2.8)
Where:
  Homologues of phosphomannomutase = any of LOC110937672, LOC110864768
Leads on, in another pathway, to: Conversion of M1P to GDP-mannose (in Ascorbate biosynthesis)

Members (7): LOC110864768, LOC110889802, LOC110895391, LOC110898440, LOC110910896, LOC110924102, LOC110937672